Chorismate biosynthesis in Nocardioides seonyuensis

Class: Metabolic intermediate biosynthesis. Proteins placed by automatic annotation (unreviewed entries).

Sub-pathway: chorismate from D-erythrose 4-phosphate and phosphoenolpyruvate
Step 1 of 7: 3-deoxy-7-phosphoheptulonate synthase (EC 2.5.1.54). Genes: EXE58_00265 (A0A4P7IBX2)
  D-erythrose 4-phosphate + phosphoenolpyruvate + H2O = 7-phospho-2-dehydro-3-deoxy-D-arabino-heptonate + phosphate [RHEA:14717]
Step 2 of 7: 3-dehydroquinate synthase (EC 4.2.3.4). Genes: aroB (EXE58_18405, A0A4V1BMQ6)
  7-phospho-2-dehydro-3-deoxy-D-arabino-heptonate = 3-dehydroquinate + phosphate [RHEA:21968]
Step 3 of 7: 3-dehydroquinate dehydratase (EC 4.2.1.10). Genes: aroQ (EXE58_18400, A0A4P7ILW9)
  3-dehydroquinate = 3-dehydroshikimate + H2O [RHEA:21096]
Step 5 of 7: shikimate kinase (EC 2.7.1.71). Genes: aroK (EXE58_18410, A0A4P7IJT7)
  shikimate + ATP = 3-phosphoshikimate + ADP + H(+) [RHEA:13121]
Step 6 of 7: 3-phosphoshikimate 1-carboxyvinyltransferase (EC 2.5.1.19). Genes: aroA (EXE58_13995, A0A4P7IJJ3)
  3-phosphoshikimate + phosphoenolpyruvate = 5-O-(1-carboxyvinyl)-3-phosphoshikimate + phosphate [RHEA:21256]
Step 7 of 7: chorismate synthase (EC 4.2.3.5). Genes: aroC (EXE58_18415, A0A4P7IK56)
  5-O-(1-carboxyvinyl)-3-phosphoshikimate = chorismate + phosphate [RHEA:21020]
